Pathway: Citrate cycle (TCA cycle) - Methyloraptor flagellatus
KEGG pathway mflg00020
Organism: Methyloraptor flagellatus (Prokaryotes > Bacteria > Alphaproteobacteria > Methyloraptor)
Projected from a reference pathway through KEGG orthologs, so not all of it need apply to this organism.
Only part of this genome's gene assignments is listed here.
Class: Metabolism > Carbohydrate metabolism

The citrate cycle (TCA cycle, Krebs cycle) is an important aerobic pathway for the final steps of the oxidation of carbohydrates and fatty acids. The cycle starts with acetyl-CoA, the activated form of acetate, derived from glycolysis and pyruvate oxidation for carbohydrates and from beta oxidation of fatty acids. The two-carbon acetyl group in acetyl-CoA is transferred to the four-carbon compound of oxaloacetate to form the six-carbon compound of citrate. In a series of reactions two carbons in citrate are oxidized to CO2 and the reaction pathway supplies NADH for use in the oxidative phosphorylation and other metabolic processes. The pathway also supplies important precursor metabolites including 2-oxoglutarate. At the end of the cycle the remaining four-carbon part is transformed back to oxaloacetate. According to the genome sequence data, many organisms seem to lack genes for the full cycle, but contain genes for specific segments.

Citrate cycle, second carbon oxidation, 2-oxoglutarate => oxaloacetate (module M00011, complete in this genome):
1. 2-Oxoglutarate + Enzyme N6-(lipoyl)lysine => [Dihydrolipoyllysine-residue succinyltransferase] S-succinyldihydrolipoyllysine. Reaction R00621 then R03316 or R01700.
2. [Dihydrolipoyllysine-residue succinyltransferase] S-succinyldihydrolipoyllysine <=> Succinyl-CoA + Enzyme N6-(dihydrolipoyl)lysine. Succinyl-CoA + Enzyme N6-(dihydrolipoyl)lysine <=> CoA + [Dihydrolipoyllysine-residue succinyltransferase] S-succinyldihydrolipoyllysine (R02570, EC 2.3.1.61). Catalysed by 2-oxoglutarate dehydrogenase E2 component (dihydrolipoamide succinyltransferase): odhB (ABS361_20255).
3. Enzyme N6-(dihydrolipoyl)lysine <=> Enzyme N6-(lipoyl)lysine. Enzyme N6-(dihydrolipoyl)lysine + NAD+ <=> Enzyme N6-(lipoyl)lysine + NADH + H+ (R07618, EC 1.8.1.4). Catalysed by dihydrolipoyl dehydrogenase: lpdA (ABS361_07010), lpdA (ABS361_20270).
4. Succinyl-CoA <=> Succinate. ATP + Succinate + CoA <=> ADP + Orthophosphate + Succinyl-CoA (R00405, EC 6.2.1.5). Catalysed by succinyl-CoA synthetase alpha subunit: sucD (ABS361_20245); succinyl-CoA synthetase beta subunit: sucC (ABS361_20240).
5. Succinate <=> Fumarate. Quinone + Succinate <=> Hydroquinone + Fumarate (R02164, EC 1.3.5.1). Catalysed by succinate dehydrogenase flavoprotein subunit: sdhA (ABS361_19395); succinate dehydrogenase cytochrome b subunit: sdhC (ABS361_19405); succinate dehydrogenase membrane anchor subunit: sdhD (ABS361_19400).
6. Fumarate <=> (S)-Malate. (S)-Malate <=> Fumarate + H2O (R01082, EC 4.2.1.2). Catalysed by fumarate hydratase, class I: ABS361_11765; fumarate hydratase, class II: fumC (ABS361_16600).
7. (S)-Malate <=> Oxaloacetate. (S)-Malate + NAD+ <=> Oxaloacetate + NADH + H+ (R00342, EC 1.1.1.37). Catalysed by malate dehydrogenase: mdh (ABS361_20235).

Citrate cycle, first carbon oxidation, oxaloacetate => 2-oxoglutarate (module M00010, complete in this genome):
1. Oxaloacetate + Acetyl-CoA <=> Citrate. Reaction R00351.
2. Citrate <=> Isocitrate. Citrate <=> cis-Aconitate + H2O (R01325, EC 4.2.1.3). Catalysed by aconitate hydratase A / 2-methylisocitrate dehydratase: acnA (ABS361_18970). Then: Isocitrate <=> cis-Aconitate + H2O (R01900, EC 4.2.1.3). Catalysed by aconitate hydratase A / 2-methylisocitrate dehydratase: acnA. Alternatively: Citrate <=> Isocitrate (R01324, EC 4.2.1.3). Catalysed by aconitate hydratase A / 2-methylisocitrate dehydratase: acnA.
3. Isocitrate => 2-Oxoglutarate. Isocitrate + NADP+ <=> Oxalosuccinate + NADPH + H+ (R01899, EC 1.1.1.42). Catalysed by isocitrate dehydrogenase: ABS361_03760. Then: Oxalosuccinate <=> 2-Oxoglutarate + CO2 (R00268, EC 1.1.1.42). Catalysed by isocitrate dehydrogenase: ABS361_03760. Alternatively: Isocitrate + NADP+ <=> 2-Oxoglutarate + CO2 + NADPH + H+ (R00267, EC 1.1.1.42). Catalysed by isocitrate dehydrogenase: ABS361_03760.

Further reactions:
* Pyruvate + Thiamin diphosphate => 2-(alpha-Hydroxyethyl)thiamine diphosphate. Pyruvate + Thiamin diphosphate <=> 2-(alpha-Hydroxyethyl)thiamine diphosphate + CO2 (R00014, EC 1.2.4.1). Catalysed by pyruvate dehydrogenase E1 component subunit alpha: pdhA (ABS361_06990).
* 2-(alpha-Hydroxyethyl)thiamine diphosphate + Enzyme N6-(lipoyl)lysine <=> [Dihydrolipoyllysine-residue acetyltransferase] S-acetyldihydrolipoyllysine + Thiamin diphosphate (R03270, EC 1.2.4.1). Catalysed by pyruvate dehydrogenase E1 component subunit alpha: pdhA.
* Oxaloacetate => Phosphoenolpyruvate. ATP + Oxaloacetate <=> ADP + Phosphoenolpyruvate + CO2 (R00341, EC 4.1.1.49). Catalysed by phosphoenolpyruvate carboxykinase (ATP): ABS361_15620.
* Pyruvate => Oxaloacetate. ATP + Pyruvate + HCO3- <=> ADP + Orthophosphate + Oxaloacetate (R00344, EC 6.4.1.1). Catalysed by pyruvate carboxylase: pyc (ABS361_12985).

Modules complete in this genome:
* Citrate cycle, first carbon oxidation, oxaloacetate => 2-oxoglutarate (M00010)
* Citrate cycle, second carbon oxidation, 2-oxoglutarate => oxaloacetate (M00011)
